Organism: Lolium perenne
Source: MapMan bin assignment (PLAZA 5.0)

Receptor (1):
V3.Lp_chr5_0G11322

MapMan bin: Phytohormone action > signalling peptides > NCRP (non-cysteine-rich-peptide) category > IDL-peptide activity
Identifier: 11.10.1.5
Parent bin: Phytohormone action > signalling peptides > NCRP (non-cysteine-rich-peptide) category
Child terms with annotated genes: Phytohormone action > signalling peptides > NCRP (non-cysteine-rich-peptide) category > IDL-peptide activity > IDA/IDL-peptide receptor (HAESA) (1)
